Organism: Pseudidiomarina piscicola. Proteins placed by automatic annotation (unreviewed entries).

Sub-pathway: chorismate from D-erythrose 4-phosphate and phosphoenolpyruvate
Step 2 of 7: 3-dehydroquinate synthase (EC 4.2.3.4). Genes: aroB (PSI9734_01838, A0A6S6WVC2)
  7-phospho-2-dehydro-3-deoxy-D-arabino-heptonate = 3-dehydroquinate + phosphate [RHEA:21968]
Step 3 of 7: 3-dehydroquinate dehydratase (EC 4.2.1.10). Genes: aroQ (PSI9734_02152, A0A6Z0BX29)
  3-dehydroquinate = 3-dehydroshikimate + H2O [RHEA:21096]
Step 4 of 7: shikimate dehydrogenase (NADP(+)) (EC 1.1.1.25). Genes: aroE (PSI9734_01256, A0A6S6WUH9)
  shikimate + NADP(+) = 3-dehydroshikimate + NADPH + H(+) [RHEA:17737]
Step 5 of 7: shikimate kinase (EC 2.7.1.71). Genes: aroK (PSI9734_01837, A0A6S6WPG4)
  shikimate + ATP = 3-phosphoshikimate + ADP + H(+) [RHEA:13121]
Step 6 of 7: 3-phosphoshikimate 1-carboxyvinyltransferase (EC 2.5.1.19). Genes: aroA (PSI9734_00640, A0A6S6WQN6)
  3-phosphoshikimate + phosphoenolpyruvate = 5-O-(1-carboxyvinyl)-3-phosphoshikimate + phosphate [RHEA:21256]
Step 7 of 7: chorismate synthase (EC 4.2.3.5). Genes: aroC (PSI9734_00344, A0A6S6WQ02)
  5-O-(1-carboxyvinyl)-3-phosphoshikimate = chorismate + phosphate [RHEA:21020]

Pathway: chorismate biosynthesis (metabolic intermediate biosynthesis) in Pseudidiomarina piscicola.
